Organism: Cannabis sativa
Source: PlantRegMap (part 2 of 2)
Method: promoter scan with the factor's binding motif, no further support

Genes with the motif in their promoter, continued:
PK12552.1_2, PK12552.2, PK12554.1_2, PK12562.1_5, PK12581.1, PK12588.1, PK12589.3_2, PK12599.1, PK12601.1, PK12601.1_2, PK12603.2, PK12606.2_2, PK12617.1, PK12625.1, PK12629.1_3, PK12630.1_4, PK12641.1_3, PK12646.1, PK12662.1, PK12677.1_4, PK12683.1_5, PK12683.1_6, PK12700.1_2, PK12707.1_5, PK12709.1_2,
PK12717.1_2, PK12717.1_3, PK12717.1_4, PK12725.1_2, PK12728.1, PK12729.1, PK12729.1_3, PK12777.1, PK12784.1, PK12789.1, PK12807.1, PK12818.12_3, PK12818.1_5, PK12819.1_2, PK12845.1_4, PK12848.1, PK12850.1, PK12850.1_2, PK12911.1_2, PK12911.1_3, PK12919.1_3, PK12930.1_2, PK12963.1, PK12963.1_2, PK12967.1_2,
PK12967.1_3, PK12987.1, PK12987.1_2, PK13004.1, PK13004.1_3, PK13056.1, PK13056.2, PK13075.1, PK13096.2, PK13116.1, PK13136.2, PK13159.1_2, PK13159.1_5, PK13165.1, PK13194.1, PK13213.1_3, PK13243.1_2, PK13262.4, PK13280.14, PK13301.1, PK13301.1_2, PK13302.1, PK13302.1_2, PK13313.1_4, PK13313.2,
PK13331.1_4, PK13334.1_3, PK13362.2, PK13363.1, PK13366.1, PK13366.1_2, PK13371.1_4, PK13379.2, PK13383.1, PK13407.1, PK13412.1, PK13427.1_3, PK13444.1_2, PK13448.1, PK13448.1_3, PK13455.1, PK13455.1_2, PK13455.1_3, PK13477.5, PK13490.1, PK13490.2, PK13493.1_2, PK13497.1_2, PK13515.1, PK13527.1,
PK13527.1_2, PK13531.1, PK13535.1, PK13535.2, PK13540.1, PK13540.2_2, PK13540.3, PK13557.1_2, PK13561.2, PK13561.2_2, PK13573.4_2, PK13573.4_3, PK13575.1, PK13577.1_2, PK13577.1_3, PK13577.1_4, PK13577.1_5, PK13582.3, PK13585.1, PK13585.1_2, PK13585.1_3, PK13585.1_4, PK13585.1_5, PK13586.1, PK13599.1,
PK13611.1_2, PK13611.2_2, PK13611.2_3, PK13611.2_4, PK13613.2, PK13613.2_2, PK13619.1, PK13643.1, PK13650.2_3, PK13658.1_4, PK13677.1_2, PK13692.4_17, PK13692.4_18, PK13710.1_3, PK13714.1, PK13714.1_2, PK13714.2, PK13714.2_2, PK13733.1_6, PK13735.1, PK13747.2_2, PK13762.1, PK13773.1, PK13774.1, PK13798.1,
PK13799.1_2, PK13799.2, PK13799.2_2, PK13799.2_3, PK13814.1, PK13827.3, PK13828.1, PK13832.1, PK13833.1, PK13835.2, PK13839.1, PK13839.1_2, PK13880.1_5, PK13898.1, PK13899.2, PK13900.1_2, PK13902.5_3, PK13918.1, PK13924.1, PK13924.2, PK13927.1, PK13930.1, PK13941.1, PK13947.1_2, PK13947.1_3,
PK13948.1, PK13948.2, PK13948.2_2, PK13950.1, PK13956.1, PK13956.1_2, PK13965.1, PK13965.1_2, PK13985.3, PK13985.3_2, PK13995.1, PK14006.1, PK14006.1_17, PK14032.1, PK14034.1_4, PK14034.1_6, PK14039.1, PK14043.1_3, PK14075.1, PK14075.2, PK14095.2, PK14137.1, PK14137.1_4, PK14164.1, PK14166.1,
PK14193.1, PK14193.1_4, PK14193.1_5, PK14202.1, PK14222.1_3, PK14222.2_3, PK14236.1, PK14236.1_2, PK14253.1, PK14255.1, PK14255.1_2, PK14256.1, PK14256.1_2, PK14257.1, PK14278.7, PK14281.2, PK14284.1, PK14287.1, PK14319.2, PK14319.4, PK14327.4, PK14366.1_2, PK14376.1_2, PK14379.1, PK14379.1_2,
PK14385.1, PK14398.2, PK14447.1, PK14447.1_2, PK14447.1_3, PK14447.1_4, PK14457.2, PK14470.3_2, PK14470.3_3, PK14479.1, PK14485.1, PK14510.1, PK14510.2, PK14513.1, PK14553.1, PK14553.1_2, PK14567.1, PK14569.1, PK14573.1_2, PK14590.1, PK14613.1, PK14620.1, PK14627.1, PK14643.2, PK14643.2_2,
PK14655.1_2, PK14658.1, PK14672.1, PK14672.1_4, PK14675.1, PK14689.1, PK14689.1_2, PK14694.1, PK14699.1, PK14723.2, PK14739.1_2, PK14740.1, PK14756.1_2, PK14756.2_3, PK14756.2_6, PK14756.4_3, PK14756.4_4, PK14756.5_2, PK14768.1, PK14773.1_2, PK14803.1_2, PK14807.1, PK14807.1_2, PK14807.2, PK14807.2_2,
PK14807.4, PK14807.4_2, PK14824.1_2, PK14824.1_3, PK14828.1, PK14848.1, PK14848.1_4, PK14853.1, PK14854.1_3, PK14883.1, PK14906.1_45, PK14909.1, PK14911.4_2, PK14911.4_3, PK14936.1, PK15003.1, PK15003.2, PK15007.1, PK15014.1, PK15022.1, PK15029.1, PK15055.1, PK15055.1_2, PK15074.1_2, PK15076.1_6,
PK15088.2_2, PK15088.2_3, PK15100.1_3, PK15110.1_3, PK15110.2, PK15117.2, PK15122.1, PK15122.1_2, PK15150.2_2, PK15168.1_4, PK15169.1, PK15176.1, PK15221.1, PK15247.4, PK15262.1, PK15294.1_2, PK15323.1_3, PK15323.2_4, PK15324.1, PK15331.1, PK15342.1_2, PK15345.1, PK15345.1_2, PK15358.1, PK15373.1_3,
PK15395.1, PK15416.1_2, PK15416.4, PK15429.1, PK15437.2, PK15450.1, PK15462.1, PK15467.1_3, PK15469.1, PK15472.1, PK15472.1_2, PK15483.1_2, PK15495.3_2, PK15501.1_2, PK15517.1, PK15524.1_3, PK15535.1, PK15535.1_2, PK15540.1, PK15555.1, PK15562.1, PK15562.1_2, PK15569.1, PK15582.2_3, PK15594.1,
PK15594.1_2, PK15597.1, PK15611.1, PK15618.1, PK15637.1, PK15637.2, PK15651.1, PK15658.1, PK15658.2, PK15675.1, PK15693.1_3, PK15696.1_4, PK15696.2, PK15696.2_4, PK15715.1, PK15723.1, PK15745.1, PK15745.1_2, PK15759.1, PK15770.1_4, PK15770.1_5, PK15770.1_6, PK15773.1, PK15773.1_2, PK15786.1,
PK15788.1, PK15795.3, PK15823.1, PK15857.1, PK15857.3, PK15905.1_2, PK15934.1, PK15959.1, PK15966.1_2, PK15969.1, PK15983.1_3, PK15996.14, PK15996.2, PK16004.1, PK16052.1, PK16054.1, PK16059.1, PK16073.1_8, PK16083.1_2, PK16083.1_3, PK16083.1_4, PK16091.1_2, PK16092.1_2, PK16098.2, PK16099.1,
PK16112.1, PK16118.1, PK16159.1_4, PK16167.2, PK16167.2_2, PK16175.1_3, PK16175.1_5, PK16180.1, PK16180.2, PK16183.1_4, PK16200.1, PK16200.1_3, PK16201.1_4, PK16205.1, PK16205.2, PK16214.1, PK16239.1_2, PK16239.2, PK16244.1, PK16247.1, PK16250.1, PK16250.1_2, PK16250.1_3, PK16250.3_6, PK16250.4_17,
PK16254.1_3, PK16273.3, PK16299.1_134, PK16299.1_139, PK16299.1_173, PK16299.1_185, PK16299.1_218, PK16299.1_238, PK16299.1_240, PK16299.1_282, PK16299.1_298, PK16299.1_312, PK16299.1_338, PK16299.1_359, PK16299.1_374, PK16299.1_70, PK16299.1_82, PK16299.1_93, PK16344.1_3, PK16364.1_3, PK16365.1, PK16393.1, PK16400.1, PK16412.1_2, PK16421.12_2,
PK16421.12_4, PK16421.12_8, PK16423.1, PK16423.2, PK16423.2_2, PK16423.2_3, PK16427.1, PK16457.1_6, PK16457.2_6, PK16457.2_7, PK16462.1, PK16462.1_2, PK16462.2, PK16462.2_2, PK16478.1, PK16496.2, PK16506.1_9, PK16520.1, PK16542.1, PK16542.1_2, PK16543.1_2, PK16566.1_3, PK16599.1, PK16617.1, PK16624.1,
PK16624.1_2, PK16624.2, PK16647.1_2, PK16647.1_3, PK16668.1_2, PK16673.1, PK16675.1, PK16680.1, PK16696.1, PK16696.1_2, PK16705.1, PK16735.2_5, PK16736.1, PK16768.1, PK16768.1_2, PK16769.1, PK16769.2, PK16774.1_2, PK16813.1_2, PK16825.1_2, PK16832.1_2, PK16832.1_3, PK16839.1, PK16885.1_2, PK16887.1,
PK16893.1, PK16893.1_2, PK16897.11_2, PK16897.12_2, PK16897.13, PK16897.15_2, PK16908.1, PK16914.1_2, PK16942.1, PK16975.1, PK16986.2, PK17000.1, PK17001.2, PK17016.1_2, PK17016.1_3, PK17027.1_2, PK17047.1, PK17047.2, PK17048.1_2, PK17062.1_5, PK17071.1, PK17091.1, PK17095.1, PK17107.1, PK17109.1,
PK17124.1, PK17150.2, PK17167.1_3, PK17180.1, PK17187.1, PK17187.1_2, PK17220.1, PK17237.1, PK17240.2, PK17250.1, PK17250.1_2, PK17250.1_3, PK17256.1, PK17266.1_2, PK17277.1_2, PK17282.3_2, PK17286.1, PK17303.1_3, PK17306.1, PK17330.1, PK17331.1, PK17350.1_2, PK17369.1_54, PK17378.1, PK17383.1,
PK17408.1, PK17408.1_2, PK17462.1, PK17462.1_2, PK17491.1, PK17491.2, PK17499.1, PK17499.1_2, PK17508.2, PK17508.2_2, PK17518.1_9, PK17519.2, PK17519.2_2, PK17519.2_3, PK17520.1, PK17526.1_2, PK17531.2, PK17547.1, PK17549.1, PK17550.1_4, PK17560.1, PK17560.2_2, PK17560.5, PK17582.2, PK17585.1,
PK17592.2, PK17592.2_2, PK17598.1, PK17604.1, PK17612.1_2, PK17629.1_2, PK17629.1_3, PK17639.1_2, PK17650.1, PK17650.1_2, PK17678.1, PK17698.1, PK17707.1_18, PK17710.1_2, PK17718.1, PK17726.1_8, PK17730.1, PK17730.1_2, PK17732.1, PK17745.1, PK17759.1_2, PK17788.1, PK17814.1_2, PK17814.1_3, PK17819.1,
PK17819.1_2, PK17839.1_2, PK17840.1, PK17848.3, PK17858.1, PK17883.1, PK17883.1_3, PK17883.1_4, PK17888.1_2, PK17888.1_4, PK17897.1, PK17899.1_3, PK17912.1, PK17912.2, PK17912.3, PK17913.1, PK17954.1, PK17959.1_2, PK17963.1, PK17965.1, PK17983.1_3, PK18004.1_2, PK18027.1_5, PK18058.1, PK18073.1,
PK18073.1_2, PK18080.1, PK18100.1_4, PK18125.1, PK18131.1_3, PK18131.2_3, PK18131.3, PK18131.3_2, PK18133.1, PK18134.1, PK18134.1_2, PK18135.1, PK18139.1_2, PK18139.1_3, PK18185.1, PK18190.1_2, PK18190.1_3, PK18250.1_4, PK18254.1, PK18258.1, PK18287.1, PK18306.1, PK18324.1, PK18325.1, PK18330.1_2,
PK18354.1, PK18354.1_2, PK18354.1_3, PK18369.1, PK18371.1, PK18375.1, PK18375.1_2, PK18378.1, PK18379.2, PK18379.2_3, PK18410.1, PK18410.1_4, PK18413.1, PK18416.1, PK18444.1, PK18444.3, PK18474.1, PK18484.2_4, PK18499.1, PK18499.1_2, PK18506.1, PK18514.2, PK18523.1_3, PK18537.1, PK18544.1,
PK18558.1_3, PK18569.1_2, PK18569.1_3, PK18569.1_4, PK18571.1, PK18571.2, PK18595.1, PK18624.1, PK18624.1_2, PK18633.1, PK18640.2, PK18661.1_2, PK18671.1, PK18682.1, PK18682.1_2, PK18683.1, PK18703.1, PK18706.1_2, PK18711.1_6, PK18723.1, PK18724.1_5, PK18734.2, PK18739.1_2, PK18770.1, PK18774.2,
PK18774.2_2, PK18788.1_2, PK18797.1_2, PK18797.2, PK18815.1, PK18931.1_2, PK18960.1, PK18962.2, PK18969.1, PK18977.1, PK18998.1, PK19006.1, PK19026.1, PK19026.1_2, PK19026.2, PK19026.2_2, PK19055.1, PK19086.1, PK19089.2, PK19121.1, PK19121.1_2, PK19138.1, PK19138.1_2, PK19149.1_2, PK19173.3_27,
PK19178.1, PK19178.1_2, PK19215.1, PK19255.1, PK19262.1_2, PK19271.1_2, PK19330.1, PK19337.1, PK19362.1_3, PK19367.1_2, PK19367.2_2, PK19390.1, PK19401.1, PK19408.1, PK19412.1, PK19419.1_2, PK19419.2_2, PK19461.1, PK19488.1, PK19515.1, PK19552.1, PK19589.1, PK19625.1, PK19642.1, PK19642.2,
PK19671.1, PK19674.6_2, PK19677.1, PK19704.1, PK19706.1, PK19706.1_2, PK19727.1_2, PK19769.1_2, PK19770.1, PK19770.1_2, PK19792.1, PK19792.1_2, PK19812.1, PK19838.1, PK19848.1, PK19852.1, PK19852.1_3, PK19854.1_2, PK19854.2_2, PK19861.1, PK19891.1_2, PK19891.1_5, PK19904.1_2, PK19924.1, PK19944.1,
PK19952.1_3, PK19952.1_4, PK19952.2, PK19952.2_3, PK19952.2_4, PK20011.1, PK20020.1_2, PK20020.1_3, PK20020.1_4, PK20027.1, PK20062.1, PK20098.1_2, PK20112.1, PK20120.1, PK20143.1, PK20157.1, PK20162.1, PK20168.1, PK20168.1_3, PK20179.1, PK20210.1, PK20222.1_2, PK20222.2, PK20230.1_2, PK20230.1_5,
PK20249.1, PK20270.1, PK20312.1, PK20326.1_3, PK20341.1, PK20353.1, PK20353.1_2, PK20363.2, PK20363.3, PK20365.1, PK20365.1_2, PK20379.1_3, PK20392.1_2, PK20393.1, PK20395.1, PK20395.1_2, PK20415.1_2, PK20415.1_3, PK20417.2_4, PK20417.3, PK20424.1, PK20425.1, PK20442.1, PK20443.1, PK20449.1_2,
PK20466.1, PK20491.1_2, PK20537.1_2, PK20537.1_3, PK20538.1, PK20543.2, PK20568.1, PK20569.1_4, PK20591.1, PK20597.1_2, PK20597.1_4, PK20597.1_6, PK20612.1_3, PK20664.1, PK20664.1_2, PK20664.2, PK20664.2_2, PK20667.1_2, PK20696.2, PK20713.1, PK20724.1, PK20746.1, PK20754.2_2, PK20758.1, PK20792.1,
PK20801.1, PK20802.1, PK20891.1, PK20894.1, PK20894.1_2, PK20906.1, PK20912.1_3, PK20912.2_3, PK20915.1, PK20916.1, PK20919.1, PK20936.1, PK20960.1, PK21001.1, PK21034.1, PK21055.1_2, PK21077.1_3, PK21084.1, PK21132.1_4, PK21132.2_3, PK21140.1, PK21144.1, PK21150.1_3, PK21150.1_5, PK21162.1,
PK21162.1_2, PK21178.1_2, PK21182.1_2, PK21197.1_2, PK21219.1_12, PK21227.1_3, PK21242.1, PK21243.1, PK21243.1_3, PK21245.1_4, PK21251.1, PK21251.1_3, PK21253.1_2, PK21270.1, PK21302.1, PK21302.2, PK21307.1_2, PK21327.1, PK21327.1_3, PK21328.2, PK21357.1, PK21357.1_2, PK21373.1_3, PK21376.1, PK21378.1_3,
PK21397.1, PK21401.1, PK21420.2_2, PK21440.1, PK21456.3, PK21470.1_2, PK21495.1_3, PK21495.1_4, PK21514.1, PK21531.2_4, PK21532.1_2, PK21534.1_2, PK21570.1_2, PK21570.2, PK21570.3_2, PK21582.1, PK21587.1, PK21589.1, PK21592.1, PK21623.1, PK21626.1, PK21645.1, PK21645.1_2, PK21652.1, PK21664.1,
PK21684.1_2, PK21684.1_3, PK21707.1, PK21715.1, PK21715.1_2, PK21715.1_3, PK21756.1, PK21822.1, PK21827.1, PK21829.1, PK21846.1, PK21858.1, PK21872.1, PK21942.1, PK21946.1, PK21958.3, PK21958.6, PK21971.1, PK21971.1_3, PK21986.1_3, PK21996.1, PK22028.1, PK22028.1_2, PK22030.1_4, PK22044.2,
PK22067.1, PK22067.2, PK22082.1, PK22088.1_10, PK22088.1_13, PK22088.1_9, PK22120.1, PK22181.1, PK22184.1, PK22184.2, PK22186.1, PK22186.1_2, PK22200.1, PK22207.1, PK22222.1, PK22228.1, PK22228.1_2, PK22228.1_3, PK22251.1, PK22252.1, PK22255.1, PK22260.1_3, PK22260.1_4, PK22260.1_5, PK22270.1_3,
PK22277.1_2, PK22282.1, PK22299.1, PK22305.1, PK22305.1_3, PK22305.1_4, PK22306.1_3, PK22307.1, PK22307.1_2, PK22307.1_3, PK22315.3, PK22323.1, PK22325.1, PK22325.1_2, PK22338.1, PK22342.1, PK22344.1, PK22358.1_2, PK22362.1, PK22394.1, PK22401.1_2, PK22427.1, PK22438.1, PK22442.1, PK22442.1_2,
PK22443.1, PK22452.1_2, PK22460.1_3, PK22475.1, PK22477.1_2, PK22503.1, PK22507.1_2, PK22543.1, PK22556.1, PK22568.1, PK22580.1, PK22586.1, PK22587.1, PK22596.1, PK22606.2, PK22606.2_2, PK22618.1_3, PK22625.1, PK22628.1, PK22630.2, PK22633.1_2, PK22633.1_3, PK22677.1, PK22696.1_2, PK22709.1_3,
PK22718.1, PK22718.1_2, PK22721.1, PK22721.1_2, PK22729.1, PK22729.2, PK22736.2, PK22736.2_2, PK22743.1_2, PK22743.1_3, PK22780.1, PK22782.2, PK22791.1, PK22791.1_2, PK22791.1_3, PK22802.1, PK22802.1_2, PK22837.1, PK22842.1, PK22842.1_2, PK22851.1, PK22852.1, PK22884.1_3, PK22894.1_3, PK22904.1,
PK22904.1_2, PK22914.1_2, PK22950.1, PK22952.1, PK22952.1_2, PK22960.1_30, PK22969.1_5, PK22986.1_6, PK22997.1, PK23002.1, PK23014.1_4, PK23016.1, PK23016.1_2, PK23036.1_2, PK23048.1, PK23048.1_2, PK23076.1_6, PK23092.1, PK23095.1, PK23124.1, PK23129.1_2, PK23129.1_3, PK23134.1_2, PK23134.2_2, PK23179.1,
PK23179.1_3, PK23185.1, PK23185.1_2, PK23236.1_2, PK23257.1, PK23257.1_3, PK23286.1, PK23286.3, PK23287.1_2, PK23291.1, PK23293.1, PK23299.1_10, PK23299.1_27, PK23306.1, PK23356.1, PK23379.1, PK23379.1_2, PK23384.1, PK23384.1_2, PK23388.2, PK23388.3, PK23390.1, PK23392.1_2, PK23417.1, PK23452.1_3,
PK23461.1_2, PK23468.1, PK23475.1_2, PK23475.1_3, PK23493.1_5, PK23503.1, PK23530.1, PK23550.1_2, PK23554.1_2, PK23554.1_3, PK23588.1, PK23602.1_2, PK23654.1_2, PK23669.1, PK23669.1_2, PK23678.1, PK23713.1, PK23713.1_2, PK23725.1, PK23750.1, PK23750.1_2, PK23769.1, PK23779.1_3, PK23792.1, PK23812.1,
PK23812.1_2, PK23822.1_2, PK23840.1, PK23859.1, PK23860.1, PK23896.1_2, PK23902.1_2, PK23902.1_3, PK23902.1_5, PK23902.2_2, PK23902.2_3, PK23902.2_5, PK23919.1, PK23920.1, PK23921.1_2, PK23923.1, PK23925.1_2, PK23956.1_3, PK23963.13_2, PK23963.2, PK23968.1, PK23982.2_4, PK23986.1, PK23994.1, PK23999.1,
PK24059.1_4, PK24066.1, PK24071.1_3, PK24112.1_2, PK24112.1_3, PK24142.1, PK24166.1, PK24192.1, PK24206.1, PK24210.1_4, PK24216.1, PK24216.1_2, PK24216.2, PK24216.2_2, PK24235.1_3, PK24236.1, PK24253.1, PK24276.1, PK24283.2_4, PK24299.1, PK24299.1_2, PK24299.2, PK24334.1_3, PK24383.1_2, PK24386.1,
PK24386.2_2, PK24393.1, PK24393.1_2, PK24434.1, PK24438.1, PK24449.1, PK24481.1, PK24481.1_2, PK24511.1_4, PK24513.1, PK24513.1_2, PK24513.1_3, PK24517.1_2, PK24541.1_2, PK24541.1_3, PK24555.1, PK24570.1, PK24570.1_2, PK24608.2_2, PK24617.1_2, PK24619.1, PK24619.1_2, PK24633.1_3, PK24640.1, PK24644.1,
PK24647.1, PK24647.1_2, PK24647.2, PK24685.1, PK24710.2, PK24730.1, PK24732.1, PK24732.1_2, PK24746.1_3, PK24746.1_4, PK24769.1, PK24769.1_2, PK24776.1_5, PK24784.1, PK24786.1, PK24789.1, PK24810.1_2, PK24812.1, PK24836.1_5, PK24859.1, PK24859.1_2, PK24861.1, PK24861.1_2, PK24880.1, PK24881.1,
PK24917.1, PK24959.1_2, PK24959.1_3, PK24968.1_3, PK24968.1_4, PK24979.1_2, PK24979.1_3, PK24979.1_4, PK24992.1, PK24994.1, PK25004.1_2, PK25008.1, PK25023.1, PK25044.1_2, PK25046.1, PK25066.2, PK25082.2, PK25084.1, PK25090.1, PK25102.1_3, PK25150.1_10, PK25150.1_12, PK25150.1_2, PK25150.1_3, PK25150.1_4,
PK25150.1_5, PK25150.1_8, PK25150.1_9, PK25155.1_8, PK25157.1, PK25215.1, PK25219.1, PK25219.1_2, PK25238.1, PK25252.1, PK25254.1, PK25261.1, PK25267.1, PK25293.1_119, PK25363.1_5, PK25374.1_3, PK25378.1, PK25384.1, PK25389.1_3, PK25403.1, PK25429.1, PK25448.1_3, PK25466.1_2, PK25481.1, PK25481.1_2,
PK25481.2_2, PK25490.1_2, PK25517.1, PK25517.1_2, PK25531.1, PK25546.1, PK25546.1_2, PK25554.1, PK25560.1, PK25573.1, PK25596.1, PK25600.1_2, PK25600.1_3, PK25616.1_2, PK25630.1, PK25650.1, PK25653.1, PK25653.1_2, PK25658.1_2, PK25678.1, PK25680.1, PK25733.1_2, PK25740.1, PK25748.1, PK25755.1,
PK25755.1_3, PK25762.1, PK25762.1_2, PK25766.1, PK25770.1, PK25779.1, PK25792.1_2, PK25799.1, PK25800.1, PK25834.1_48, PK25834.1_52, PK25834.1_61, PK25834.1_87, PK25846.1_3, PK25846.1_4, PK25863.1, PK25872.1, PK25892.1, PK25894.1, PK25894.1_2, PK25901.1, PK25901.1_2, PK25951.1, PK25951.1_2, PK25953.1_2,
PK25959.1, PK25967.1, PK25981.1, PK25983.1, PK25994.1_2, PK25995.1_7, PK26009.1_4, PK26042.1, PK26043.1, PK26043.1_2, PK26061.1, PK26075.1, PK26081.1, PK26083.1, PK26109.1_10, PK26109.1_14, PK26109.1_6, PK26121.1, PK26121.1_2, PK26135.1, PK26135.1_2, PK26135.1_3, PK26151.1, PK26178.1, PK26212.1,
PK26212.1_2, PK26217.1, PK26225.1, PK26275.1_3, PK26278.1, PK26298.1, PK26298.1_2, PK26300.1, PK26300.1_3, PK26334.1_2, PK26334.2, PK26334.2_3, PK26338.4, PK26340.1, PK26365.1, PK26367.1_3, PK26374.1, PK26374.1_2, PK26389.2, PK26389.2_2, PK26402.1_5, PK26422.1, PK26454.1_2, PK26455.1, PK26455.1_2,
PK26457.1, PK26459.1, PK26462.1, PK26463.1, PK26489.1, PK26500.1, PK26524.1, PK26530.1, PK26530.1_2, PK26536.1_2, PK26540.1, PK26555.1, PK26555.1_3, PK26575.1_2, PK26596.1, PK26600.1, PK26600.1_2, PK26605.2, PK26618.1_3, PK26675.1_3, PK26690.1, PK26692.1, PK26695.1, PK26725.1_2, PK26727.1,
PK26727.1_2, PK26801.1, PK26806.1, PK26806.1_2, PK26820.1, PK26827.1_2, PK26835.1_2, PK26839.1, PK26843.1, PK26854.1, PK26877.1, PK26879.2, PK26879.2_2, PK26898.1, PK26906.1_2, PK26916.1, PK26928.1_3, PK26938.1_2, PK26945.1, PK26997.1, PK27001.1_2, PK27005.1_4, PK27010.1_2, PK27047.1_3, PK27047.1_4,
PK27061.1_2, PK27070.1_298, PK27070.1_36, PK27070.1_392, PK27093.1_3, PK27093.1_4, PK27100.1_2, PK27103.1, PK27108.1_3, PK27150.1_2, PK27151.1_2, PK27157.1_3, PK27197.1, PK27208.1, PK27232.1_5, PK27266.1, PK27266.1_2, PK27286.1, PK27287.1_2, PK27287.1_3, PK27299.1_3, PK27301.1, PK27306.1, PK27320.1, PK27322.1,
PK27324.1, PK27324.1_2, PK27327.1, PK27332.1, PK27365.1, PK27368.1_3, PK27373.1, PK27373.1_2, PK27373.1_3, PK27408.1, PK27419.1_4, PK27444.1, PK27448.1, PK27462.1, PK27471.1, PK27483.1, PK27483.1_2, PK27497.1_2, PK27497.1_3, PK27508.1, PK27533.1, PK27533.1_2, PK27547.1_2, PK27561.1_3, PK27577.1,
PK27624.1, PK27624.1_2, PK27627.1, PK27660.1, PK27660.1_2, PK27686.1, PK27696.1, PK27707.1_2, PK27714.1, PK27714.1_2, PK27749.1, PK27757.1, PK27757.1_2, PK27768.1, PK27768.1_2, PK27785.1, PK27801.1_2, PK27836.1, PK27839.1, PK27860.1, PK27881.1, PK27886.1, PK27920.1, PK27923.1, PK27936.1_2,
PK27937.1, PK27937.1_2, PK27969.1, PK27970.1_5, PK27974.1, PK27983.1_2, PK27996.1, PK28004.1_4, PK28006.1_2, PK28024.1, PK28027.1, PK28036.1, PK28057.1_2, PK28069.1_3, PK28077.1, PK28077.1_2, PK28093.1, PK28102.1, PK28111.1, PK28123.1_3, PK28125.1_2, PK28146.1_2, PK28147.1, PK28153.1_3, PK28165.1,
PK28165.1_2, PK28171.1, PK28171.1_2, PK28197.1_2, PK28197.2, PK28213.1, PK28236.1, PK28243.1, PK28253.1_2, PK28272.1, PK28280.1, PK28309.1, PK28328.1_3, PK28333.1, PK28333.1_2, PK28336.1_2, PK28341.1, PK28356.1, PK28365.1, PK28374.1, PK28391.1, PK28391.1_2, PK28395.1, PK28395.1_2, PK28417.1,
PK28418.1_13, PK28418.1_19, PK28418.1_56, PK28418.1_62, PK28426.1, PK28426.1_4, PK28429.1_2, PK28438.1, PK28438.1_2, PK28439.1, PK28446.1, PK28447.1_6, PK28461.1, PK28461.1_2, PK28477.1, PK28477.1_2, PK28481.1_2, PK28502.1_2, PK28502.1_3, PK28516.1, PK28516.1_2, PK28516.1_3, PK28563.1, PK28569.1, PK28591.1,
PK28591.1_2, PK28594.1, PK28606.1_2, PK28662.1, PK28670.1, PK28678.1, PK28691.1_5, PK28696.1_2, PK28708.1, PK28709.1, PK28717.1, PK28719.1, PK28719.1_2, PK28748.1, PK28748.1_2, PK28774.1, PK28774.1_2, PK28805.1, PK28815.1, PK28824.1_2, PK28824.1_3, PK28840.1, PK28840.1_2, PK28849.1, PK28860.1,
PK28880.1, PK28894.1_2, PK28913.1, PK28958.1, PK28962.1, PK28989.1_4, PK29003.1_2, PK29005.1, PK29021.1, PK29027.1, PK29051.1, PK29099.1, PK29153.2, PK29174.1, PK29202.1, PK29211.1, PK29234.1, PK29234.1_2, PK29257.1, PK29276.1, PK29276.1_2, PK29326.1_2, PK29365.1, PK29410.1, PK29427.1_2,
PK29427.1_3, PK29462.1_2, PK29462.1_3, PK29503.1, PK29518.3, PK29518.3_2, PK29518.4_2, PK29518.6, PK29518.6_2, PK29525.1, PK29536.1, PK29547.1, PK29557.1, PK29567.1_2, PK29574.1, PK29579.1_2, PK29585.1_2, PK29585.1_3, PK29585.1_4, PK29587.1, PK29587.1_2, PK29598.1_2, PK29598.1_4, PK29601.1_2, PK29602.1,
PK29664.1_2, PK29677.1_2, PK29680.1_2, PK29688.1, PK29688.1_2, PK29691.1, PK29691.1_2, PK29699.1, PK29741.1, PK29744.1, PK29751.1_2, PK29751.1_4, PK29784.1, PK29798.1_3, PK29801.1, PK29801.1_3, PK29815.1, PK29849.1, PK29849.1_2

Regulon: PK06779.3 targets
